Riboflavin biosynthesis in Fusobacterium ulcerans 12-1B

Class: Cofactor biosynthesis. Proteins placed by automatic annotation (unreviewed entries).

Sub-pathway: 2-hydroxy-3-oxobutyl phosphate from D-ribulose 5-phosphate
Step 1 of 1: 3,4-dihydroxy-2-butanone-4-phosphate synthase (EC 4.1.99.12); GTP cyclohydrolase II (EC 3.5.4.25). Genes: ribBA (HMPREF0402_02457, H1PVL4)
  D-ribulose 5-phosphate = (2S)-2-hydroxy-3-oxobutyl phosphate + formate + H(+) [RHEA:18457]
  GTP + 4 H2O = 2,5-diamino-6-hydroxy-4-(5-phosphoribosylamino)-pyrimidine + formate + 2 phosphate + 3 H(+) [RHEA:23704]

Sub-pathway: 5-amino-6-(D-ribitylamino)uracil from GTP
Step 2 of 4: diaminohydroxyphosphoribosylaminopyrimidine deaminase (EC 3.5.4.26); 5-amino-6-(5-phosphoribosylamino)uracil reductase (EC 1.1.1.193). Genes: HMPREF0402_02459 (H1PVL6)
  2,5-diamino-6-hydroxy-4-(5-phosphoribosylamino)-pyrimidine + H2O + H(+) = 5-amino-6-(5-phospho-D-ribosylamino)uracil + NH4(+) [RHEA:21868]
  5-amino-6-(5-phospho-D-ribitylamino)uracil + NADP(+) = 5-amino-6-(5-phospho-D-ribosylamino)uracil + NADPH + H(+) [RHEA:17845]

Sub-pathway: riboflavin from 2-hydroxy-3-oxobutyl phosphate and 5-amino-6-(D-ribitylamino)uracil
Step 1 of 2: 6,7-dimethyl-8-ribityllumazine synthase (EC 2.5.1.78). Genes: ribH (HMPREF0402_02460, H1PVL7)
  (2S)-2-hydroxy-3-oxobutyl phosphate + 5-amino-6-(D-ribitylamino)uracil = 6,7-dimethyl-8-(1-D-ribityl)lumazine + phosphate + 2 H2O + H(+) [RHEA:26152]
